Protein translocation > nucleus > nucleocytoplasmic transport > nuclear pore complex (NPC) > outer ring > scaffold nucleoporin (RAE1)
Actinidia chinensis, MapMan bin assignment (PLAZA 5.0)

Identifier: 23.5.1.1.1.9
Parent bin: Protein translocation > nucleus > nucleocytoplasmic transport > nuclear pore complex (NPC) > outer ring

Genes assigned to this bin (2):
- Actinidia00254
- Actinidia38973
